Organism: Cardamine hirsuta
Source: MapMan bin assignment (PLAZA 5.0)

Genes assigned to this bin (1):
- CARHR204840

MapMan bin: RNA processing > pre-mRNA splicing > U2-type-intron-specific major spliceosome > U5 small nuclear ribonucleoprotein particle (snRNP) > protein factor (U5-15kDa/YLS8)
Identifier: 16.2.1.4.1
Parent bin: RNA processing > pre-mRNA splicing > U2-type-intron-specific major spliceosome > U5 small nuclear ribonucleoprotein particle (snRNP)
